Pyruvate metabolism - Methanobacterium formicicum BRM9
KEGG pathway mfc00620
Organism: Methanobacterium formicicum BRM9 (Prokaryotes > Archaea > Methanobacteriota > Methanobacterium)
The steps and any description are KEGG's general ones. This genome's genes are matched to them by orthology.
Class: Metabolism > Carbohydrate metabolism

Reactions:
  Pyruvate <=> Acetyl-CoA. 2 Reduced ferredoxin + Acetyl-CoA + CO2 + 2 H+ <=> 2 Oxidized ferredoxin + Pyruvate + CoA (R01196, EC 1.2.7.1, 1.2.7.11). Catalysed by pyruvate ferredoxin oxidoreductase alpha subunit: porA (BRM9_0771); pyruvate ferredoxin oxidoreductase beta subunit: porB (BRM9_0772); pyruvate ferredoxin oxidoreductase delta subunit: porD (BRM9_0770); pyruvate ferredoxin oxidoreductase gamma subunit: porC (BRM9_0769); 2-oxoglutarate/2-oxoacid ferredoxin oxidoreductase subunit alpha: korA (BRM9_2084), BRM9_2122; 2-oxoglutarate/2-oxoacid ferredoxin oxidoreductase subunit beta: korB (BRM9_2083), BRM9_2121.
  Enzyme N6-(dihydrolipoyl)lysine <=> Enzyme N6-(lipoyl)lysine. Enzyme N6-(dihydrolipoyl)lysine + NAD+ <=> Enzyme N6-(lipoyl)lysine + NADH + H+ (R07618, EC 1.8.1.4). Catalysed by dihydrolipoyl dehydrogenase: BRM9_2003.
  Oxaloacetate <=> (S)-Malate. (S)-Malate + NAD+ <=> Oxaloacetate + NADH + H+ (R00342, EC 1.1.1.37). Catalysed by malate dehydrogenase: mdh (BRM9_0641).
  Pyruvate <=> Phosphoenolpyruvate. ATP + Pyruvate + H2O <=> AMP + Phosphoenolpyruvate + Orthophosphate (R00199, EC 2.7.9.2). Catalysed by pyruvate, water dikinase: ppsA1 (BRM9_0902), ppsA2 (BRM9_1511).
  Acetate <=> Acetyl-CoA. ATP + Acetate + CoA <=> ADP + Acetyl-CoA + Orthophosphate (R00229, EC 6.2.1.13). Catalysed by acetate---CoA ligase (ADP-forming): acs (BRM9_0434).
  Acetate <=> Acetyl adenylate. ATP + Acetate <=> Diphosphate + Acetyl adenylate (R00316, EC 6.2.1.1). Catalysed by acetyl-CoA synthetase: acsA1 (BRM9_0010), acsA3 (BRM9_1256), acsA4 (BRM9_2126), acsA2 (BRM9_0697).
  Acetyl adenylate <=> Acetyl-CoA. Acetyl adenylate + CoA <=> AMP + Acetyl-CoA (R00236, EC 6.2.1.1). Catalysed by acetyl-CoA synthetase: acsA1, acsA3, acsA4, acsA2.
  Acetyl-CoA => Acetoacetyl-CoA. 2 Acetyl-CoA <=> CoA + Acetoacetyl-CoA (R00238, EC 2.3.1.9). Catalysed by acetyl-CoA C-acetyltransferase: BRM9_1452.
  Acetyl-CoA => (R)-2-Hydroxybutane-1,2,4-tricarboxylate. Acetyl-CoA + H2O + 2-Oxoglutarate <=> (R)-2-Hydroxybutane-1,2,4-tricarboxylate + CoA (R00271, EC 2.3.3.14). Catalysed by methanogen homocitrate synthase: aksA (BRM9_1985).
  (S)-Malate <=> Pyruvate. (S)-Malate + NAD+ <=> Pyruvate + CO2 + NADH + H+ (R00214, EC 1.1.1.38). Catalysed by malate dehydrogenase (oxaloacetate-decarboxylating): BRM9_2358.
  Pyruvate => Oxaloacetate. ATP + Pyruvate + HCO3- <=> ADP + Orthophosphate + Oxaloacetate (R00344, EC 6.4.1.1). Catalysed by pyruvate carboxylase subunit A: pycA (BRM9_0410); pyruvate carboxylase subunit B: pycB (BRM9_0885).
  Acetyl-CoA => alpha-Isopropylmalate. alpha-Isopropylmalate + CoA <=> Acetyl-CoA + 3-Methyl-2-oxobutanoic acid + H2O (R01213, EC 2.3.3.13). Catalysed by 2-isopropylmalate synthase: leuA (BRM9_0067).
  (S)-Malate <=> Fumarate. (S)-Malate <=> Fumarate + H2O (R01082, EC 4.2.1.2). Catalysed by fumarate hydratase subunit alpha: fumA2 (BRM9_0775), fumA3 (BRM9_0829); fumarate hydratase subunit beta: fumA4 (BRM9_0900), fumA1 (BRM9_0439).
  (R)-S-Lactoylglutathione => (R)-Lactate. (R)-S-Lactoylglutathione + H2O <=> Glutathione + (R)-Lactate (R01736, EC 3.1.2.6). Catalysed by hydroxyacylglutathione hydrolase: BRM9_0857, BRM9_1341, BRM9_2168.
  (S)-Lactaldehyde => (S)-Lactate. (S)-Lactaldehyde + NAD+ + H2O <=> (S)-Lactate + NADH + H+ (R01446, EC 1.2.1.22). Catalysed by lactaldehyde dehydrogenase: cofA (BRM9_0816).
  (R)-S-Lactoylglutathione <=> Methylglyoxal. (R)-S-Lactoylglutathione <=> Glutathione + Methylglyoxal (R02530, EC 4.4.1.5). Catalysed by lactoylglutathione lyase: BRM9_0431.

Modules complete in this genome:
  Pyruvate oxidation, pyruvate => acetyl-CoA (M00307)
